A KEGG organism pathway
Organism: Rahnella victoriana (Prokaryotes > Bacteria > Enterobacteria > Rahnella)
Projected from a reference pathway through KEGG orthologs, so not all of it need apply to this organism.

Reaction sequence 1:
(1) L-Glutamine => Carbamoyl phosphate. 2 ATP + L-Glutamine + HCO3- + H2O <=> 2 ADP + Orthophosphate + L-Glutamate + Carbamoyl phosphate (R00575, EC 6.3.5.5). Catalysed by carbamoyl-phosphate synthase large subunit: carB (J9880_04375); carbamoyl-phosphate synthase small subunit: carA (J9880_04380).
(2) Carbamoyl phosphate => N-Carbamoyl-L-aspartate. Carbamoyl phosphate + L-Aspartate <=> Orthophosphate + N-Carbamoyl-L-aspartate (R01397, EC 2.1.3.2). Catalysed by aspartate carbamoyltransferase catalytic subunit: pyrB (J9880_05025); aspartate carbamoyltransferase regulatory subunit: pyrI (J9880_05030).
(3) N-Carbamoyl-L-aspartate <=> (S)-Dihydroorotate. (S)-Dihydroorotate + H2O <=> N-Carbamoyl-L-aspartate (R01993, EC 3.5.2.3). Catalysed by dihydroorotase: pyrC (J9880_00650), J9880_05410.
(4) (S)-Dihydroorotate <=> Orotate. (S)-Dihydroorotate + Quinone <=> Orotate + Hydroquinone (R01868, EC 1.3.5.2). Catalysed by dihydroorotate dehydrogenase: pyrD (J9880_15420).
(5) Orotate + 5-Phospho-alpha-D-ribose 1-diphosphate <=> Orotidine 5'-phosphate. Orotidine 5'-phosphate + Diphosphate <=> Orotate + 5-Phospho-alpha-D-ribose 1-diphosphate (R01870, EC 2.4.2.10). Catalysed by orotate phosphoribosyltransferase: pyrE (J9880_07370).
(6) Orotidine 5'-phosphate => UMP. Orotidine 5'-phosphate <=> UMP + CO2 (R00965, EC 4.1.1.23). Catalysed by orotidine-5'-phosphate decarboxylase: pyrF (J9880_19960).

Reaction sequence 2:
(1) UDP => dUDP. dUDP + Thioredoxin disulfide + H2O <=> Thioredoxin + UDP (R02018, EC 1.17.4.1). Catalysed by ribonucleoside-diphosphate reductase alpha chain: nrdE (J9880_11395), nrdA (J9880_14255); ribonucleoside-diphosphate reductase beta chain: nrdF (J9880_11390), nrdB (J9880_14250).
(2) dUDP <=> dUTP. ATP + dUDP <=> ADP + dUTP (R02331, EC 2.7.4.6). Catalysed by nucleoside-diphosphate kinase: ndk (J9880_13025).
(3) dUTP => dUMP. dUTP + H2O <=> dUMP + Diphosphate (R02100, EC 3.6.1.23). Catalysed by dUTP diphosphatase: dut (J9880_07360).
(4) dUMP => dTMP. dUMP + 5,10-Methylenetetrahydrofolate <=> Dihydrofolate + dTMP (R02101, EC 2.1.1.45). Catalysed by thymidylate synthase: thyA (J9880_11790).
(5) dTMP => dTDP. ATP + dTMP <=> ADP + dTDP (R02094, EC 2.7.4.9). Catalysed by dTMP kinase: tmk (J9880_00575).
(6) dTDP <=> dTTP. ATP + dTDP <=> ADP + dTTP (R02093, EC 2.7.4.6). Catalysed by nucleoside-diphosphate kinase: ndk.

Reaction sequence 3:
(1) UMP <=> UDP. ATP + UMP <=> ADP + UDP (R00158, EC 2.7.4.22). Catalysed by uridylate kinase: pyrH (J9880_11955).
(2) UDP <=> UTP. ATP + UDP <=> ADP + UTP (R00156, EC 2.7.4.6). Catalysed by nucleoside-diphosphate kinase: ndk.
(3) UTP => CTP. ATP + UTP + Ammonia <=> ADP + Orthophosphate + CTP (R00571, EC 6.3.4.2). Catalysed by CTP synthase: pyrG (J9880_10855). Alternatively: ATP + UTP + L-Glutamine + H2O <=> ADP + Orthophosphate + CTP + L-Glutamate (R00573, EC 6.3.4.2). Catalysed by CTP synthase: pyrG.
(4) CTP <=> CDP. ATP + CDP <=> ADP + CTP (R00570, EC 2.7.4.6). Catalysed by nucleoside-diphosphate kinase: ndk.

Reaction sequence 4:
(1) Uracil => (Z)-3-Ureidoacrylate peracid. Uracil + Reduced FMN + Oxygen <=> (Z)-3-Ureidoacrylate peracid + FMN (R09936, EC 1.14.99.46). Catalysed by pyrimidine oxygenase: rutA (J9880_00925); flavin reductase: rutF (J9880_00950).
(2) (Z)-3-Ureidoacrylate peracid => (Z)-3-Peroxyaminoacrylate. (Z)-3-Ureidoacrylate peracid + H2O <=> (Z)-3-Peroxyaminoacrylate + Carbamate (R09947, EC 3.5.1.110). Catalysed by ureidoacrylate peracid hydrolase: rutB (J9880_00930).
(3) (Z)-3-Peroxyaminoacrylate <=> Aminoacrylate (R09982). Catalysed by aminoacrylate peracid reductase: rutC (J9880_00935).
(4) Aminoacrylate => 3-Oxopropanoate. Aminoacrylate + H2O <=> 3-Oxopropanoate + Ammonia (R09983, EC 3.5.1.-). Catalysed by aminoacrylate hydrolase: rutD (J9880_00940).
(5) 3-Oxopropanoate => 3-Hydroxypropanoate. 3-Hydroxypropanoate + NADP+ <=> 3-Oxopropanoate + NADPH + H+ (R09289, EC 1.1.1.-). Catalysed by 3-hydroxypropanoate dehydrogenase: J9880_00945; 3-hydroxy acid dehydrogenase / malonic semialdehyde reductase: ydfG (J9880_18185).

Reaction sequence 5:
(1) ADP => dADP. dADP + Thioredoxin disulfide + H2O <=> Thioredoxin + ADP (R02017, EC 1.17.4.1). Catalysed by ribonucleoside-diphosphate reductase alpha chain: nrdE, nrdA; ribonucleoside-diphosphate reductase beta chain: nrdF, nrdB.
(2) dADP => dATP. ATP + dADP <=> ADP + dATP (R01137, EC 2.7.4.6). Catalysed by nucleoside-diphosphate kinase: ndk.
(3) New starting compound: GDP => dGDP. dGDP + Thioredoxin disulfide + H2O <=> GDP + Thioredoxin (R02019, EC 1.17.4.1). Catalysed by ribonucleoside-diphosphate reductase alpha chain: nrdE, nrdA; ribonucleoside-diphosphate reductase beta chain: nrdF, nrdB.
(4) dGDP => dGTP. ATP + dGDP <=> ADP + dGTP (R01857, EC 2.7.4.6). Catalysed by nucleoside-diphosphate kinase: ndk.
(5) New starting compound: CDP => dCDP. dCDP + Thioredoxin disulfide + H2O <=> Thioredoxin + CDP (R02024, EC 1.17.4.1). Catalysed by ribonucleoside-diphosphate reductase alpha chain: nrdE, nrdA; ribonucleoside-diphosphate reductase beta chain: nrdF, nrdB.
(6) dCDP <=> dCTP. ATP + dCDP <=> ADP + dCTP (R02326, EC 2.7.4.6). Catalysed by nucleoside-diphosphate kinase: ndk.
(7) New starting compound: UDP => dUDP. Reaction R02018 (nrdE, nrdA, nrdF, nrdB), as in step 1 of reaction sequence 2.
(8) dUDP <=> dUTP. Reaction R02331 (ndk), as in step 2 of reaction sequence 2.

Further reactions:
* Uracil => UMP. UMP + Diphosphate <=> Uracil + 5-Phospho-alpha-D-ribose 1-diphosphate (R00966, EC 2.4.2.9). Catalysed by uracil phosphoribosyltransferase: upp (J9880_02105).
* UMP => Uridine. UMP + H2O <=> Uridine + Orthophosphate (R00963, EC 3.1.3.5). Catalysed by 5'-nucleotidase: J9880_01625; 5'/3'-nucleotidase: surE (J9880_10945).
* Uridine => UMP. ATP + Uridine <=> ADP + UMP (R00964, EC 2.7.1.48). Catalysed by uridine kinase: udk (J9880_16605).
* UMP => Uracil. UMP + H2O <=> Uracil + D-Ribose 5-phosphate (R12955, EC 3.2.2.10). Catalysed by pyrimidine/purine-5'-nucleotide nucleosidase: ppnN (J9880_11890).
* Uridine => UMP. UTP + Uridine <=> UDP + UMP (R00967). Catalysed by uridine kinase: udk.
* Uridine => UMP. GTP + Uridine <=> GDP + UMP (R00968, EC 2.7.1.48). Catalysed by uridine kinase: udk.
* Uridine => UMP. ITP + Uridine <=> IDP + UMP (R00970). Catalysed by uridine kinase: udk.
* Uridine => Uracil. Uridine + H2O <=> Uracil + D-Ribose (R01080, EC 3.2.2.3). Catalysed by inosine/uridine nucleosidase: J9880_13250.
* Uridine <=> Uracil. Uridine + Orthophosphate <=> Uracil + alpha-D-Ribose 1-phosphate (R01876, EC 2.4.2.2, 2.4.2.3). Catalysed by uridine phosphorylase: udp (J9880_06345); purine/pyrimidine-nucleoside phosphorylase: ppnP (J9880_02755).
* Uridine => UMP. dGTP + Uridine <=> dGDP + UMP (R01880). Catalysed by uridine kinase: udk.
* Uridine => UMP. dTTP + Uridine <=> dTDP + UMP (R02097). Catalysed by uridine kinase: udk.
* Uridine => UMP. dCTP + Uridine <=> dCDP + UMP (R02327). Catalysed by uridine kinase: udk.
* Uridine => UMP. dUTP + Uridine <=> dUDP + UMP (R02332). Catalysed by uridine kinase: udk.
* dUMP => dUDP. ATP + dUMP <=> ADP + dUDP (R02098, EC 2.7.4.9). Catalysed by dTMP kinase: tmk.
* dUMP => Deoxyuridine. dUMP + H2O <=> Deoxyuridine + Orthophosphate (R02102, EC 3.1.3.5, 3.1.3.89). Catalysed by 5'-nucleotidase: J9880_01625; 5'/3'-nucleotidase: surE; 5'-deoxynucleotidase: yfbR (J9880_14110).
* Deoxyuridine => dUMP. ATP + Deoxyuridine <=> ADP + dUMP (R02099, EC 2.7.1.21). Catalysed by thymidine kinase: J9880_20185.
* Deoxyuridine <=> Uracil. Deoxyuridine + Orthophosphate <=> Uracil + 2-Deoxy-D-ribose 1-phosphate (R02484, EC 2.4.2.3, 2.4.2.4). Catalysed by uridine phosphorylase: udp; thymidine phosphorylase: deoA (J9880_04605).
* dTMP => Thymidine. dTMP + H2O <=> Thymidine + Orthophosphate (R01569, EC 3.1.3.5, 3.1.3.89). Catalysed by 5'-nucleotidase: J9880_01625; 5'/3'-nucleotidase: surE; 5'-deoxynucleotidase: yfbR.
* Thymidine => dTMP. ATP + Thymidine <=> ADP + dTMP (R01567, EC 2.7.1.21). Catalysed by thymidine kinase: J9880_20185.
* dTMP => Thymine. dTMP + H2O <=> Thymine + 2-Deoxy-D-ribose 1-phosphate (R12956, EC 3.2.2.10). Catalysed by pyrimidine/purine-5'-nucleotide nucleosidase: ppnN.
* Thymidine <=> Thymine + 2-Deoxy-D-ribose 1-phosphate. Thymidine + Orthophosphate <=> Thymine + 2-Deoxy-D-ribose 1-phosphate (R01570, EC 2.4.2.2, 2.4.2.4). Catalysed by thymidine phosphorylase: deoA; purine/pyrimidine-nucleoside phosphorylase: ppnP.
* dTTP => dTMP. dTTP + H2O <=> dTMP + Diphosphate (R11323, EC 3.6.1.9, 3.6.1.-). Catalysed by nucleoside triphosphate diphosphatase: mazG (J9880_10850); nucleoside triphosphate pyrophosphatase: J9880_05520.
* Ureidoacrylate => Aminoacrylate + Carbamate. Ureidoacrylate + H2O <=> Aminoacrylate + Carbamate (R09980, EC 3.5.1.110). Catalysed by ureidoacrylate peracid hydrolase: rutB.
* UTP => UMP. UTP + H2O <=> UMP + Diphosphate (R00662, EC 3.6.1.9, 3.6.1.-). Catalysed by nucleoside triphosphate diphosphatase: mazG; nucleoside triphosphate pyrophosphatase: J9880_05520; UTP pyrophosphatase: J9880_10405.
* UTP => dUTP. UTP + Formate <=> dUTP + CO2 + H2O (R11635, EC 1.1.98.6). Catalysed by ribonucleoside-triphosphate reductase (formate): nrdD (J9880_10355).
* CTP => CMP. CTP + H2O <=> CMP + Diphosphate (R00515, EC 3.6.1.65, 3.6.1.9, 3.6.1.-). Catalysed by nucleoside triphosphate diphosphatase: mazG; nucleoside triphosphate pyrophosphatase: J9880_05520; (d)CTP diphosphatase: J9880_19190.
* CMP => Cytosine. CMP + H2O <=> Cytosine + D-Ribose 5-phosphate (R00510, EC 3.2.2.10). Catalysed by pyrimidine/purine-5'-nucleotide nucleosidase: ppnN.
* Cytosine => Uracil. Cytosine + H2O <=> Uracil + Ammonia (R00974, EC 3.5.4.1). Catalysed by cytosine/creatinine deaminase: J9880_09155, J9880_24155.
* Cytosine <=> Cytidine. Cytidine + Orthophosphate <=> Cytosine + alpha-D-Ribose 1-phosphate (R02296, EC 2.4.2.2). Catalysed by purine/pyrimidine-nucleoside phosphorylase: ppnP.
* Cytidine => CMP. ATP + Cytidine <=> ADP + CMP (R00513, EC 2.7.1.48). Catalysed by uridine kinase: udk.
* CMP => Cytidine. CMP + H2O <=> Cytidine + Orthophosphate (R00511, EC 3.1.3.5). Catalysed by 5'-nucleotidase: J9880_01625; 5'/3'-nucleotidase: surE.
* Cytidine => CMP. UTP + Cytidine <=> UDP + CMP (R00516). Catalysed by uridine kinase: udk.
* CMP <=> CDP. ATP + CMP <=> ADP + CDP (R00512, EC 2.7.4.25). Catalysed by CMP/dCMP kinase: cmk (J9880_15265).
* dCTP => dCMP. dCTP + H2O <=> dCMP + Diphosphate (R01668, EC 3.6.1.65). Catalysed by (d)CTP diphosphatase: J9880_19190.
* dCMP => Deoxycytidine. dCMP + H2O <=> Deoxycytidine + Orthophosphate (R01664, EC 3.1.3.5, 3.1.3.89). Catalysed by 5'-nucleotidase: J9880_01625; 5'/3'-nucleotidase: surE; 5'-deoxynucleotidase: yfbR.
* dCMP <=> dCDP. ATP + dCMP <=> ADP + dCDP (R01665, EC 2.7.4.25). Catalysed by CMP/dCMP kinase: cmk.
* 2'-Deoxy-5-hydroxymethylcytidine-5'-diphosphate => 2'-Deoxy-5-hydroxymethylcytidine-5'-triphosphate. 2'-Deoxy-5-hydroxymethylcytidine-5'-diphosphate + ATP <=> 2'-Deoxy-5-hydroxymethylcytidine-5'-triphosphate + ADP (R00139, EC 2.7.4.6). Catalysed by nucleoside-diphosphate kinase: ndk.
* Deoxycytidine => Deoxyuridine. Deoxycytidine + H2O <=> Deoxyuridine + Ammonia (R02485, EC 3.5.4.5). Catalysed by cytidine deaminase: cdd (J9880_15040).
* dCTP => dUTP. dCTP + H2O <=> dUTP + Ammonia (R02325, EC 3.5.4.13). Catalysed by dCTP deaminase: dcd (J9880_16610).
* Cytidine => CMP. GTP + Cytidine <=> GDP + CMP (R00517, EC 2.7.1.48). Catalysed by uridine kinase: udk.
* Cytidine => CMP. dATP + Cytidine <=> dADP + CMP (R01548). Catalysed by uridine kinase: udk.
* Cytidine => Uridine. Cytidine + H2O <=> Uridine + Ammonia (R01878, EC 3.5.4.5). Catalysed by cytidine deaminase: cdd.
* Cytidine => CMP. dGTP + Cytidine <=> dGDP + CMP (R02091). Catalysed by uridine kinase: udk.
* Cytidine => CMP. dCTP + Cytidine <=> dCDP + CMP (R02371). Catalysed by uridine kinase: udk.
* Cytidine => CMP. dUTP + Cytidine <=> dUDP + CMP (R02372). Catalysed by uridine kinase: udk.
* CTP => dCTP. CTP + Formate <=> dCTP + CO2 + H2O (R11636, EC 1.1.98.6). Catalysed by ribonucleoside-triphosphate reductase (formate): nrdD.
* 5-Methylcytosine => Thymine. 5-Methylcytosine + H2O <=> Thymine + Ammonia (R01411, EC 3.5.4.1). Catalysed by cytosine/creatinine deaminase: J9880_09155, J9880_24155.
* 2',3'-Cyclic UMP => 3'-UMP. 2',3'-Cyclic UMP + H2O <=> 3'-UMP (R03538, EC 3.1.4.16). Catalysed by 2',3'-cyclic-nucleotide 2'-phosphodiesterase / 3'-nucleotidase: J9880_10010.
* 3'-UMP => Uridine. 3'-UMP + H2O <=> Uridine + Orthophosphate (R01877, EC 3.1.3.6). Catalysed by 2',3'-cyclic-nucleotide 2'-phosphodiesterase / 3'-nucleotidase: J9880_10010; 5'/3'-nucleotidase: surE.
* 2',3'-Cyclic CMP => 3'-CMP. 2',3'-Cyclic CMP + H2O <=> 3'-CMP (R03929, EC 3.1.4.16). Catalysed by 2',3'-cyclic-nucleotide 2'-phosphodiesterase / 3'-nucleotidase: J9880_10010.
* 3'-CMP => Cytidine. 3'-CMP + H2O <=> Cytidine + Orthophosphate (R02370, EC 3.1.3.6). Catalysed by 2',3'-cyclic-nucleotide 2'-phosphodiesterase / 3'-nucleotidase: J9880_10010; 5'/3'-nucleotidase: surE.

Name of this pathway: Pyrimidine metabolism - Rahnella victoriana
KEGG pathway rvc00240
Class: Metabolism > Nucleotide metabolism

Modules complete in this genome:
* De novo pyrimidine biosynthesis, glutamine (+ PRPP) => UMP (M00051)
* Pyrimidine ribonucleotide biosynthesis, UMP => UDP/UTP,CDP/CTP (M00052)
* Deoxyribonucleotide biosynthesis, ADP/GDP/CDP/UDP => dATP/dGTP/dCTP/dUTP (M00053)
* Pyrimidine deoxyribonucleotide biosynthesis, UDP => dTTP (M00938)
* Pyrimidine degradation, uracil => 3-hydroxypropanoate (M00939)
